Cysteine and methionine metabolism in Candidatus Ornithobacterium hominis
Subsystem of 2127028.3 (emmamglass/ProbioticsAndWomensHealth), a genome-scale metabolic model of Candidatus Ornithobacterium hominis. It holds 23 reactions and 26 genes.
The model file names no subsystems; reactions are grouped by the subsystem or pathway that their identifiers have in BiGG, VMH, KEGG or MetaCyc, so a group may be only a fragment of its pathway.
Identifiers like orh:Ornrh_2194 are KEGG genes, often of other species, which seem to stand in for this genome's matching genes.

1. L-Serine hydro-lyase (deaminating) (rxn00426_c), EC 4.3.1.17
   L-Serine <=> Dehydroalanine + H2O  (cytosol)
   Genes: orh:Ornrh_2194

2. Serine Acetyltransferase (rxn27109_c), EC 2.3.1.30
   Acetyl-CoA + L-Serine <=> CoA + O-Acetyl-L-serine  (cytosol)
   Genes: rhoz:GXP67_04600 or pola:BXQ17_03865

3. Cysteine Synthase (rxn32343_c), EC 2.5.1.47, 2.5.1.65
   H2S + O-Acetyl-L-serine => Acetate + L-Cysteine  (cytosol)
   Genes: pfla:Pflav_073950 or mro:MROS_1342

4. CGT (rxn34671_c), EC 2.6.1.1, 2.6.1.3
   Mercaptopyruvate + L-Glutamate <=> 2-Oxoglutarate + L-Cysteine  (cytosol)
   Genes: orh:Ornrh_1392 or orh:Ornrh_0800

5. L-Cysteate:2-oxoglutarate aminotransferase (rxn33740_c), EC 2.6.1.1
   L-Cysteate + 2-Oxoglutarate <=> 3-Sulfopyruvate + L-Glutamate  (cytosol)
   Genes: orh:Ornrh_1392 or orh:Ornrh_0800

6. 3-Sulfino-L-Alanine:2-Oxoglutarate Aminotransferase (rxn33295_c), EC 2.6.1.1
   3-Sulfinoalanine + 2-Oxoglutarate <=> 3-Sulfinopyruvate + L-Glutamate  (cytosol)
   Genes: orh:Ornrh_1392 or orh:Ornrh_0800

7. 2-keto-4-methylthiobutyrate transamination (rxn32249_c), EC 2.6.1.5, 2.6.1.57
   4-methylthio 2-oxobutyrate + L-Glutamate <=> 2-Oxoglutarate + L-Methionine  (cytosol)
   Genes: mdv:C5Q96_00430

8. L-Methionine methanethiol-lyase (deaminating) (rxn30731_c), EC 4.4.1.11
   H2O + L-Methionine => 2-Oxobutyrate + MTTL + NH3  (cytosol)
   Genes: cbi:CLJ_B0032

9. L-methionine:oxidized-thioredoxin S-oxidoreductase (rxn06077_c), EC 1.8.4.13, 1.8.4.14
   H2O + L-Methionine + trdox <=> L-Methionine S-oxide + trdrd  (cytosol)
   Genes: orh:Ornrh_1385

10. Methionine Adenosyltransferase (rxn28979_c), EC 2.5.1.6
   H2O + ATP + L-Methionine => Phosphate + PPi + S-Adenosyl-L-methionine + H+  (cytosol)
   Genes: orh:Ornrh_0291

11. DNA (cytosine-5-)-methyltransferase (rxn35283_c), EC 2.1.1.37
   DNA cytosine + S-Adenosyl-L-methionine <=> DNA 5-methylcytosine + S-Adenosyl-homocysteine + H+  (cytosol)
   Genes: marb:CJ263_08700 or cfc:CFLV_04935 or leq:BCB68_09495 or dsw:QR90_05065 or flm:MY04_0657 or mcak:MCCS_19130 or bhy:BHWA1_00699

12. ADENOSYLHOMOCYSTEINASE-RXN (rxn33400_c), EC 3.3.1.1
   H2O + S-Adenosyl-homocysteine <=> Homocysteine + Adenosine  (cytosol)
   Genes: bbd:Belba_0146

13. 5-Methyltetrahydropteroyltriglutamate---Homocysteine S-Methyltransferase (rxn35284_c), EC 2.1.1.14
   Homocysteine + 5-Methyltetrahydropteroyltri-L-glutamate => L-Methionine + Tetrahydropteroyltri-L-glutamate  (cytosol)
   Genes: coc:Coch_1731

14. 5-Methyltetrahydrofolate:L-homocysteine S-methyltransferase (rxn35345_c), EC 2.1.1.13
   Homocysteine + 5-Methyltetrahydrofolate <=> L-Methionine + Tetrahydrofolate  (cytosol)
   Genes: daa:AKL17_2636

15. (R)-2-hydroxyacid:NAD+ oxidoreductase (rxn04934_c), EC 1.1.1.272, 1.1.1.337
   (2R)-3-Sulfolactate + NAD <=> NADH + H+ + 3-Sulfopyruvate  (cytosol)
   Genes: orh:Ornrh_0641

16. L-Cysteine Hydrogen-Sulfide-Lyase (Deaminating; Pyruvate-Forming) (rxn33352_c), EC 4.1.99.1, 4.4.1.1, 4.4.1.28
   H2O + L-Cysteine => NH3 + Pyruvate + H+ + H2S  (cytosol)
   Genes: fsn:GS03_01027 or orh:Ornrh_0401

17. L-Cystine L-Cysteine-Lyase (Deaminating) (rxn01735_c), EC 4.4.1.1, 4.4.1.8
   L-Cystine + H2O <=> Thiocysteine + NH3 + Pyruvate  (cytosol)
   Genes: fsn:GS03_01027 or orh:Ornrh_0401

18. O-Acetyl-L-Homoserine Succinate-Lyase (Adding Cysteine) (rxn33298_c), EC 2.5.1.48
   O-Acetyl-L-homoserine + L-Cysteine => Acetate + H+ + Cystathionine  (cytosol)
   Genes: cnr:EB819_09370

19. O-Succinylhomoserine (Thiol)-Lyase (rxn28045_c), EC 2.5.1.48, 4.2.99.9
   L-Cysteine + O-Succinyl-L-homoserine => Succinate + H+ + (2R)-2-azaniumyl-4-{[(2R)-2-azaniumyl-2-carboxylatoethyl]sulfanyl}butanoate  (cytosol)
   Genes: cnr:EB819_09370

20. Beta-cystathionase (rxn30634_c), EC 4.4.1.8
   H2O + (2R)-2-azaniumyl-4-{[(2R)-2-azaniumyl-2-carboxylatoethyl]sulfanyl}butanoate => NH3 + Pyruvate + Homocysteine  (cytosol)
   Genes: fsn:GS03_01027 or orh:Ornrh_0401

21. Homoserine O-Succinyltransferase (rxn33981_c), EC 2.3.1.46
   Succinyl-CoA + L-Homoserine => CoA + O-Succinyl-L-homoserine  (cytosol)
   Genes: fbr:FBFL15_0979

22. METBALT-RXN (rxn27994_c), EC 2.5.1.48, 4.3.1.-
   O-Succinyl-L-homoserine + H2O => NH3 + Succinate + H+ + 2-Oxobutyrate  (cytosol)
   Genes: cnr:EB819_09370

23. Acetyl-CoA:L-homoserine O-acetyltransferase (rxn01303_c), EC 2.3.1.31
   Acetyl-CoA + L-Homoserine => CoA + O-Acetyl-L-homoserine  (cytosol)
   Genes: fbr:FBFL15_0979

Genes: pfla:Pflav_073950, mro:MROS_1342, coc:Coch_1731, orh:Ornrh_2194, rhoz:GXP67_04600, pola:BXQ17_03865, orh:Ornrh_1392, orh:Ornrh_0800, cbi:CLJ_B0032, mdv:C5Q96_00430, marb:CJ263_08700, cfc:CFLV_04935, leq:BCB68_09495, dsw:QR90_05065, flm:MY04_0657, mcak:MCCS_19130, bhy:BHWA1_00699, orh:Ornrh_1385, orh:Ornrh_0291, fsn:GS03_01027, orh:Ornrh_0401, daa:AKL17_2636, cnr:EB819_09370, bbd:Belba_0146, orh:Ornrh_0641, fbr:FBFL15_0979